Cell cycle organisation > germline development
Calamus simplicifolius, MapMan bin assignment (PLAZA 5.0)

Identifier: 13.7
Parent bin: Cell cycle organisation
Child terms with annotated genes: Cell cycle organisation > germline development > male germ cell division (10); Cell cycle organisation > germline development > gamete fusion (5); Cell cycle organisation > germline development > central cell fertilization (1); Cell cycle organisation > germline development > embryogenesis (9)

Cell cycle organisation > germline development > male germ cell division (10):
CALSI_Maker00012359, CALSI_Maker00041001, CALSI_Maker00044621, CALSI_Maker00033447, CALSI_Maker00041724, CALSI_Maker00044623, CALSI_Maker00004881, CALSI_Maker00014830, CALSI_Maker00020742, CALSI_Maker00045641

Cell cycle organisation > germline development > gamete fusion (5):
CALSI_Maker00009623, CALSI_Maker00012558, CALSI_Maker00019435, CALSI_Maker00022612, CALSI_Maker00023253

Cell cycle organisation > germline development > central cell fertilization (1):
CALSI_Maker00036881

Cell cycle organisation > germline development > embryogenesis (9):
CALSI_Maker00050083, CALSI_Maker00009217, CALSI_Maker00009202, CALSI_Maker00009210, CALSI_Maker00019117, CALSI_Maker00015638, CALSI_Maker00034284, CALSI_Maker00004606, CALSI_Maker00004676
